# RNA degradation - Agromyces marinus
KEGG pathway amau03018
Organism: Agromyces marinus (Prokaryotes > Bacteria > Actinomycetota > Agromyces)
Genes are placed on KEGG's reference pathway by orthology. The organism may not use every step.
Only part of this genome's gene assignments is listed here.
Class: Genetic Information Processing > Folding, sorting and degradation

The correct processing, quality control and turnover of cellular RNA molecules are critical to many aspects in the expression of genetic information. In eukaryotes, two major pathways of mRNA decay exist and both pathways are initiated by poly(A) shortening of the mRNA. In the 5' to 3' pathway, this is followed by decapping which then permits the 5' to 3' exonucleolytic degradation of transcripts. In the 3' to 5' pathway, the exosome, a large multisubunit complex, plays a key role. The exosome exists in archaeal cells, too. In bacteria, endoribonuclease E, a key enzyme involved in RNA decay and processing, organizes a protein complex called degradosome. RNase E or R interacts with the phosphate-dependent exoribonuclease polynucleotide phosphorylase, DEAD-box helicases, and additional factors in the RNA-degrading complex.

Genes:
  ppk (DSM26151_22070): Polyphosphate kinase [K00937; EC 2.7.4.1]
  pnp (DSM26151_11490): Polyribonucleotide nucleotidyltransferase [K00962; EC 2.7.7.8]
  cca (DSM26151_30070): CCA-adding enzyme [K00970; EC 2.7.7.19]
  eno (DSM26151_20510): Enolase [K01689; EC 4.2.1.11]
  rho (DSM26151_10070): transcription termination factor Rho [K03628]
  recQ (DSM26151_24670): ATP-dependent DNA helicase RecQ [K03654; EC 5.6.2.4]
  deaD_2 (DSM26151_26030): ATP-dependent RNA helicase DeaD [K03654; EC 5.6.2.4]
  dnaK (DSM26151_28740): molecular chaperone DnaK [K04043]
  groL1 (DSM26151_21780): 60 kDa chaperonin 1 [K04077; EC 5.6.1.7]
  deaD_1 (DSM26151_04020): ATP-dependent RNA helicase DeaD [K05592; EC 5.6.2.7]
  rne (DSM26151_15580): Ribonuclease E [K08300; EC 3.1.26.12]
  rnj (DSM26151_11820): ribonuclease J [K12574; EC 3.1.-.-]
